# Fluorobenzoate degradation - Shewanella psychromarinicola
KEGG pathway spsr00364
Organism: Shewanella psychromarinicola (Prokaryotes > Bacteria > other Gammaproteobacteria > Shewanella)
Projected from a reference pathway through KEGG orthologs, so not all of it need apply to this organism.
Class: Metabolism > Xenobiotics biodegradation and metabolism

Reactions:
5-Fluoromuconolactone => 2-Maleylacetate. 5-Fluoromuconolactone + H2O <=> 2-Maleylacetate + Hydrofluoric acid (R08120, EC 3.1.1.45). Catalysed by carboxymethylenebutenolidase: EGC80_01690.
4-Fluoromuconolactone => 2-Maleylacetate. 4-Fluoromuconolactone + H2O <=> 2-Maleylacetate + Hydrofluoric acid (R08121, EC 3.1.1.45). Catalysed by carboxymethylenebutenolidase: EGC80_01690.
